Pathway: Carbon fixation pathways in prokaryotes - Roseivivax sp. THAF197b
KEGG pathway rot00720
Organism: Roseivivax sp. THAF197b (Prokaryotes > Bacteria > Alphaproteobacteria > Roseivivax)
The steps and any description are KEGG's general ones. This genome's genes are matched to them by orthology.
Class: Metabolism > Energy metabolism

Carbon fixation is an important pathway for autotrophs living in various environments. Plants and cyanobacteria fix CO2 as organic compounds using solar energy mainly by the reductive pentose phosphate cycle (also called Calvin cycle, Calvin-Benson cycle, or Calvin-Benson-Bassham cycle). There are, at least, five additional carbon fixation pathways known to exist in autotrophic bacteria and archaea, which differ in reducing compounds, energy source, and oxygen sensitivity of enzymes. (i) The reductive citric acid cycle (Arnon-Buchanan cycle) is found in microaerophiles and anaerobes, such as green sulfur bacteria. In one complete turn of this cycle, four molecules of CO2 are fixed by the enzymes that are sensitive to oxygen, resulting in the production of one molecule of oxaloacetate, which is itself an intermediate of the cycle. (ii) The reductive acetyl-CoA pathway (Wood-Ljungdahl pathway) is found in strictly anaerobic bacteria and archaea (Proteobacteria, Planctomycetes, Spirochaetes, and Euryarchaeota), some of which are methane-forming. A bifunctional enzyme, carbon monoxide dehydrogenase/acetyl-CoA synthase, catalyzes the reactions from CO2 to CO and from CO2 to a methyl group, and then to generate acetyl-CoA. (iii) The 3-hydroxypropionate bicycle is found in some green non-sulphur bacteria of the family Chloroflexaceae. In one complete turn of this bicycle, three molecules of bicarbonate are converted into one molecule of pyruvate. In addition, this bicycle provides the secondary benefit of useful intermediates for biosynthesis: acetyl-CoA, glyoxylate, and succinyl-CoA. (iv) The hydroxypropionate-hydroxybutyrate cycle is found in aerobic Crenarchaeota, Acidianus, Metallosphaera, and Sulfolobales. Some of the intermediates and the carboxylation reactions are the same as in the 3-hydroxypropionate bicycle. One complete turn of this cycle generates two molecules of acetyl-CoA, one of which is reutilized in the the cycle and the other is removed for cell material biosynthesis. (v) The dicarboxylate-hydroxybutyrate cycle was named after its intermediates: succinate (a kind of dicarboxylate) and hydroxybutyrate. This cycle has been found only in Ignicoccus hospitals, a strictly anaerobic hyperthermophilic archaea. Recent genome study suggests that this cycle may exist in Desulfurococcales (to which Ignicoccus belongs) and Thermoproteales (a taxon close to the origin of archaea). The first half of the cycle, from acetyl-CoA to succinate-CoA, corresponds to the reductive citric acid cycle and the latter half of the cycle, from succinate-CoA to two molecules of acetyl-CoA, corresponds to the hydroxypropionate-hydroxybutyrate cycle.

## 3-Hydroxypropionate bi-cycle (module M00376, partly present)
1. Acetyl-CoA => Malonyl-CoA. ATP + Acetyl-CoA + HCO3- <=> ADP + Orthophosphate + Malonyl-CoA (R00742, EC 6.4.1.2). Catalysed by acetyl-CoA carboxylase, biotin carboxylase subunit: accC (FIV09_13345); acetyl-CoA carboxylase carboxyl transferase subunit alpha: accA3 (FIV09_16290); acetyl-CoA carboxylase carboxyl transferase subunit beta: accD1 (FIV09_01295); acetyl-CoA carboxylase biotin carboxyl carrier protein: accB (FIV09_13340).
2. Malonyl-CoA => 3-Oxopropanoate. Reaction R00740. No gene is listed for this step.
3. 3-Oxopropanoate => 3-Hydroxypropanoate. Reaction R09289. No gene is listed for this step.
4. 3-Hydroxypropanoate => 3-Hydroxypropionyl-CoA. Reaction R09286. No gene is listed for this step.
5. 3-Hydroxypropionyl-CoA => Propenoyl-CoA. Reaction R03045. No gene is listed for this step.
6. Propenoyl-CoA => Propanoyl-CoA. Reaction R00919. No gene is listed for this step.
7. Propanoyl-CoA => (S)-Methylmalonyl-CoA. Reaction R01859. No gene is listed for this step.
8. (S)-Methylmalonyl-CoA => (R)-Methylmalonyl-CoA. (R)-Methylmalonyl-CoA <=> (S)-Methylmalonyl-CoA (R02765, EC 5.1.99.1). Catalysed by methylmalonyl-CoA/ethylmalonyl-CoA epimerase: FIV09_00565.
9. (R)-Methylmalonyl-CoA <=> Succinyl-CoA (R00833, EC 5.4.99.2). Catalysed by methylmalonyl-CoA mutase: scpA3 (FIV09_11355).
10. Succinyl-CoA => Succinate. Reaction R00406. No gene is listed for this step.
11. Succinate <=> Fumarate. Quinone + Succinate <=> Hydroquinone + Fumarate (R02164, EC 1.3.5.1). Catalysed by succinate dehydrogenase flavoprotein subunit: sdhA (FIV09_01415); succinate dehydrogenase iron-sulfur subunit: sdhB (FIV09_01445); succinate dehydrogenase cytochrome b subunit: sdhC (FIV09_01405); succinate dehydrogenase membrane anchor subunit: FIV09_01410.
12. Fumarate <=> (S)-Malate. (S)-Malate <=> Fumarate + H2O (R01082, EC 4.2.1.2). Catalysed by fumarate hydratase, class I: fumB (FIV09_11965); fumarate hydratase, class II: fumC (FIV09_06210).
13. (S)-Malate => L-Malyl-CoA. Reaction R00406. No gene is listed for this step.
14. L-Malyl-CoA <=> Acetyl-CoA + Glyoxylate (R00473, EC 4.1.3.24). Catalysed by malyl-CoA/(S)-citramalyl-CoA lyase: mcl2 (FIV09_13785).
15. From the product of step 6: Propanoyl-CoA => L-erythro-3-Methylmalyl-CoA. Propanoyl-CoA + Glyoxylate <=> L-erythro-3-Methylmalyl-CoA (R00934, EC 4.1.3.24). Catalysed by malyl-CoA/(S)-citramalyl-CoA lyase: mcl2.
16. L-erythro-3-Methylmalyl-CoA => 2-Methylfumaryl-CoA. L-erythro-3-Methylmalyl-CoA <=> 2-Methylfumaryl-CoA + H2O (R05076, EC 4.2.1.148). Catalysed by 2-methylfumaryl-CoA hydratase: FIV09_01395.
17. 2-Methylfumaryl-CoA <=> 3-Methylfumaryl-CoA (R09283, EC 5.4.1.3). Catalysed by 2-methylfumaryl-CoA isomerase: frc2 (FIV09_02235).
18. 3-Methylfumaryl-CoA => (3S)-Citramalyl-CoA. 3-Methylfumaryl-CoA + H2O <=> (3S)-Citramalyl-CoA (R09282, EC 4.2.1.153). Catalysed by 3-methylfumaryl-CoA hydratase: FIV09_02230, FIV09_12810.
19. (3S)-Citramalyl-CoA <=> Acetyl-CoA + Pyruvate (R00237, EC 4.1.3.25). Catalysed by malyl-CoA/(S)-citramalyl-CoA lyase: mcl2.

## Reductive citrate cycle (Arnon-Buchanan cycle) (module M00173, partly present)
1. Acetyl-CoA => Pyruvate. Reaction R01196 or R10866. No gene is listed for this step.
2. Pyruvate => Phosphoenolpyruvate. ATP + Pyruvate + Orthophosphate <=> AMP + Phosphoenolpyruvate + Diphosphate (R00206, EC 2.7.9.1). Catalysed by pyruvate, orthophosphate dikinase: ppdK (FIV09_10640).
3. Phosphoenolpyruvate => Oxaloacetate. Reaction R00345. No gene is listed for this step.
* Alternative to steps 2-3: Pyruvate => Oxaloacetate. ATP + Pyruvate + HCO3- <=> ADP + Orthophosphate + Oxaloacetate (R00344, EC 6.4.1.1). Catalysed by pyruvate carboxylase: cfiB (FIV09_14670).
4. Oxaloacetate => (S)-Malate. (S)-Malate + NAD+ <=> Oxaloacetate + NADH + H+ (R00342, EC 1.1.1.37). Catalysed by malate dehydrogenase: mdh1 (FIV09_01365).
5. (S)-Malate <=> Fumarate. Reaction R01082 (fumB, fumC), as in step 12 of module M00376.
6. Fumarate <=> Succinate. Reaction R02164 (sdhA, sdhB, sdhC, FIV09_01410), as in step 11 of module M00376.
7. Succinate => Succinyl-CoA. ATP + Succinate + CoA <=> ADP + Orthophosphate + Succinyl-CoA (R00405, EC 6.2.1.5). Catalysed by succinyl-CoA synthetase alpha subunit: sucD (FIV09_01340); succinyl-CoA synthetase beta subunit: sucC (FIV09_01350).
8. Succinyl-CoA => 2-Oxoglutarate. Reaction R01197. No gene is listed for this step.
9. 2-Oxoglutarate => Isocitrate. Isocitrate + NADP+ <=> 2-Oxoglutarate + CO2 + NADPH + H+ (R00267, EC 1.1.1.42). Catalysed by isocitrate dehydrogenase: icd (FIV09_19360).
10. Isocitrate => cis-Aconitate. Isocitrate <=> cis-Aconitate + H2O (R01900, EC 4.2.1.3). Catalysed by aconitate hydratase: acnA (FIV09_07800).
11. cis-Aconitate => Citrate. Citrate <=> cis-Aconitate + H2O (R01325, EC 4.2.1.3). Catalysed by aconitate hydratase: acnA.
12. Citrate => (3S)-Citryl-CoA. Reaction R01322. No gene is listed for this step.
13. (3S)-Citryl-CoA => Oxaloacetate + Acetyl-CoA. Reaction R00354. No gene is listed for this step.

## Further reactions
* Acetoacetyl-CoA => Acetyl-CoA. 2 Acetyl-CoA <=> CoA + Acetoacetyl-CoA (R00238, EC 2.3.1.16, 2.3.1.9). Catalysed by acetyl-CoA C-acetyltransferase: thlA (FIV09_02745), fadA2 (FIV09_13620), phbA (FIV09_15550), bktB (FIV09_17455), FIV09_18830, fadA1 (FIV09_02790).
* Formate + Tetrahydrofolate => 10-Formyltetrahydrofolate. Tetrahydrofolate + Formate + ATP <=> ADP + Orthophosphate + 10-Formyltetrahydrofolate (R00943, EC 6.3.4.3). Catalysed by formate--tetrahydrofolate ligase: fhs (FIV09_00345).
* 10-Formyltetrahydrofolate => 5,10-Methenyltetrahydrofolate. 5,10-Methenyltetrahydrofolate + H2O <=> 10-Formyltetrahydrofolate + H+ (R01655, EC 3.5.4.9). Catalysed by methylenetetrahydrofolate dehydrogenase (NADP+) / methenyltetrahydrofolate cyclohydrolase: folD (FIV09_00335).
* 5,10-Methenyltetrahydrofolate => 5,10-Methylenetetrahydrofolate. 5,10-Methylenetetrahydrofolate + NADP+ <=> 5,10-Methenyltetrahydrofolate + NADPH (R01220, EC 1.5.1.5). Catalysed by methylenetetrahydrofolate dehydrogenase (NADP+) / methenyltetrahydrofolate cyclohydrolase: folD.
* 5,10-Methylenetetrahydrofolate => 5-Methyltetrahydrofolate. 5-Methyltetrahydrofolate + NAD+ <=> 5,10-Methylenetetrahydrofolate + NADH + H+ (R07168, EC 1.5.1.54). Catalysed by methylenetetrahydrofolate reductase (NADH): metF (FIV09_04060), FIV09_11315.
* Acetate => Acetyl-CoA. ATP + Acetate + CoA <=> AMP + Diphosphate + Acetyl-CoA (R00235, EC 6.2.1.1). Catalysed by acetyl-CoA synthetase: acsA1 (FIV09_04895), acsA2 (FIV09_09635), acsA3 (FIV09_13330).
